# Osbpl1a
Organism: Mus musculus (translated from human by orthology)
Identifier: Q91XL9
Protein name: Oxysterol-binding protein-related protein 1

Regulation collected from pathway and interaction resources:
- Ar (Androgen receptor) regulates transcription of Osbpl1a [HTRIdb; PMID 20610535]
- Foxp3 (Forkhead box protein P3) regulates transcription of Osbpl1a [HTRIdb; PMID 20554955]
- Binding partners, no direction known: Mospd2 [ELM, HINT, IntAct; PMID 29858488, 33124732]; Rab7a [HINT, IntAct; PMID 30721249]